L-proline biosynthesis in Paenibacillus pinisoli

Class: Amino-acid biosynthesis. Proteins placed by automatic annotation (unreviewed entries).

Sub-pathway: L-glutamate 5-semialdehyde from L-glutamate
Step 1 of 2: glutamate 5-kinase (EC 2.7.2.11). Genes: proB (D3P09_20815, A0A3A6PJM7)
  L-glutamate + ATP = L-glutamyl 5-phosphate + ADP [RHEA:14877]
Step 2 of 2: glutamate-5-semialdehyde dehydrogenase (EC 1.2.1.41). Genes: proA (D3P09_20810, A0A3A6PFW0)
  L-glutamate 5-semialdehyde + phosphate + NADP(+) = L-glutamyl 5-phosphate + NADPH + H(+) [RHEA:19541]

Sub-pathway: L-proline from L-glutamate 5-semialdehyde
Step 1 of 1: pyrroline-5-carboxylate reductase (EC 1.5.1.2). Genes: proC (D3P09_20805, A0A3A6PHL7)
  L-proline + NAD(+) = (S)-1-pyrroline-5-carboxylate + NADH + 2 H(+) [RHEA:14105]
  L-proline + NADP(+) = (S)-1-pyrroline-5-carboxylate + NADPH + 2 H(+) [RHEA:14109]
Step 1 of 1: pyrroline-5-carboxylate reductase (EC 1.5.1.2). Genes: proC (D3P09_19465, A0A3A6PAS7)
  L-proline + NADP(+) = (S)-1-pyrroline-5-carboxylate + NADPH + 2 H(+) [RHEA:14109]
  L-proline + NAD(+) = (S)-1-pyrroline-5-carboxylate + NADH + 2 H(+) [RHEA:14105]
